Transport, Inner Membrane in Desulfovibrio fructosivorans JJ
Subsystem of EMBL GEMs Desulfovibrio fructosivorans JJ, a genome-scale metabolic model of Desulfovibrio fructosivorans JJ. It holds 85 reactions and 49 genes.
The model file names no subsystems; reactions are grouped by the subsystem or pathway that their identifiers have in BiGG, VMH, KEGG or MetaCyc, so a group may be only a fragment of its pathway.

1. 3OXOADPt LPAREN pp RPAREN (3OXOADPt_pp)
   H+ [periplasm] + 3-Oxoadipate [periplasm] <=> H+ [cytosol] + 3-Oxoadipate [cytosol]

2. 4 hydroxyphenylacetate transport in via proton symport periplasm (4HOXPACt2pp)
   H+ [periplasm] + 4-Hydroxyphenylacetate [periplasm] => H+ [cytosol] + 4-Hydroxyphenylacetate [cytosol]

3. Na+/Acetate symport (periplasm) (ACt4pp)
   Acetate [periplasm] + Sodium [periplasm] <=> Acetate [cytosol] + Sodium [cytosol]
   Genes: WP_005992428.1

4. D-alanyl-D-alanine (DalaDala) transport via ABC system (periplasm) (ALAALAabcpp)
   ATP [cytosol] + H2O [cytosol] + D-Alanyl-D-alanine [periplasm] => ADP [cytosol] + D-Alanyl-D-alanine [cytosol] + H+ [cytosol] + Phosphate [cytosol]
   Genes: WP_005995068.1 and WP_005995070.1 and WP_005995983.1 and WP_052303434.1 and WP_052303437.1

5. L-arginine transport via ABC system (periplasm) (ARGabcpp), EC 3.6.3.21
   ATP [cytosol] + H2O [cytosol] + L-Arginine [periplasm] => ADP [cytosol] + L-Arginine [cytosol] + H+ [cytosol] + Phosphate [cytosol]
   Genes: WP_005992922.1 and WP_005993917.1

6. Arsenite transporter via sodium antiport (periplasm) (ASO3t4pp)
   Arsenite [cytosol] + Sodium [periplasm] => Sodium [cytosol] + Arsenite [periplasm]

7. Arsenate reversible transport via symport (periplasm) (ASO4rt2rpp)
   H+ [periplasm] + Arsenate [periplasm] <=> Arsenate [cytosol] + H+ [cytosol]
   Genes: WP_005992863.1

8. Benzoate transport in via proton symport (periplasm) (BZt1pp)
   H+ [periplasm] + Benzoate [periplasm] => H+ [cytosol] + Benzoate [cytosol]
   Genes: WP_005994657.1

9. Calcium transport via ABC system (periplasm) (CA2abcpp), EC 3.6.3.8
   ATP [cytosol] + H2O [cytosol] + Calcium [periplasm] => ADP [cytosol] + Calcium [cytosol] + H+ [cytosol] + Phosphate [cytosol]
   Genes: WP_005991147.1 or WP_005994942.1

10. L-Cysteinylglycine (Cys-Gly) transport via ABC system (periplasm) (CGLYabcpp)
   ATP [cytosol] + H2O [cytosol] + Cys-Gly [periplasm] => ADP [cytosol] + Cys-Gly [cytosol] + H+ [cytosol] + Phosphate [cytosol]
   Genes: WP_005995068.1 and WP_005995070.1 and WP_005995983.1 and WP_052303434.1 and WP_052303437.1

11. Citrate transport via succinate antiport (periplasm) (CITt7pp)
   Succinate [cytosol] + Citrate [periplasm] => Citrate [cytosol] + Succinate [periplasm]
   Genes: WP_005992417.1

12. Tartrate/succinate antiporter (periplasm) (TARTRt7pp)
   Succinate [cytosol] + L-tartrate [periplasm] <=> L-tartrate [cytosol] + Succinate [periplasm]
   Genes: WP_005992975.1

13. CO2 transporter via diffusion (periplasm) (CO2tpp)
   CO2 [periplasm] <=> CO2 [cytosol]
   Genes: none (spontaneous)

14. L-cysteine uptake via ABC system (periplasm) (CYSabcpp), EC 3.6.3.21
   ATP [cytosol] + H2O [cytosol] + L-Cysteine [periplasm] => ADP [cytosol] + L-Cysteine [cytosol] + H+ [cytosol] + Phosphate [cytosol]
   Genes: WP_005992922.1 and WP_005993917.1 and WP_005995584.1

15. D-alanine transport in via proton symport (periplasm) (DALAt2pp)
   D-Alanine [periplasm] + H+ [periplasm] => D-Alanine [cytosol] + H+ [cytosol]

16. D-arabinose transport via proton antiport (periplasm) (DARBt3ipp)
   H+ [periplasm] + D Arabinose [cytosol] => H+ [cytosol] + D Arabinose [periplasm]
   Genes: WP_005991188.1 or WP_005997208.1

17. D-lactate transport via proton symport (periplasm) (D_LACt2pp)
   H+ [periplasm] + D-Lactate [periplasm] <=> H+ [cytosol] + D-Lactate [cytosol]
   Genes: WP_005990096.1

18. Ethanol reversible transport via diffusion (periplasm) (ETOHtrpp)
   Ethanol [periplasm] <=> Ethanol [cytosol]
   Genes: none (spontaneous)

19. Fatty-acid--CoA ligase (isovalerate transport via vectoral Co-A coupling) (FACOAL50It2pp)
   ATP [cytosol] + CoA [cytosol] + H+ [periplasm] + 3-Methylbutanoic acid [periplasm] => AMP [cytosol] + H+ [cytosol] + Diphosphate [cytosol] + Isovaleryl-CoA [cytosol]

20. Sn-glycerol-3-phosphoethanolamine transport via ABC system (periplasm) (G3PEabcpp)
   ATP [cytosol] + H2O [cytosol] + Sn-Glycero-3-phosphoethanolamine [periplasm] => ADP [cytosol] + Sn-Glycero-3-phosphoethanolamine [cytosol] + H+ [cytosol] + Phosphate [cytosol]

21. D-glucuronate transport via proton symport, reversible (periplasm) (GLCURt2rpp)
   D-Glucuronate [periplasm] + H+ [periplasm] <=> D-Glucuronate [cytosol] + H+ [cytosol]

22. 4-aminobutyrate/glutamate antiport (periplasm) (GLUABUTt7pp)
   4-Aminobutanoate [cytosol] + L-Glutamate [periplasm] <=> L-Glutamate [cytosol] + 4-Aminobutanoate [periplasm]
   Genes: WP_005993723.1

23. Glycerol-3-phosphate : phosphate antiporter (periplasm) (GLYC3Pt6pp)
   Phosphate [cytosol] + Glycerol 3-phosphate [periplasm] => Glycerol 3-phosphate [cytosol] + Phosphate [periplasm]

24. Glycolate transport via proton symport, reversible (periplasm) (GLYCLTt2rpp)
   Glycolate [periplasm] + H+ [periplasm] <=> Glycolate [cytosol] + H+ [cytosol]
   Genes: WP_005990096.1

25. Glycolate transport via sodium symport (periplasm) (GLYCLTt4pp)
   Glycolate [periplasm] + Sodium [periplasm] => Glycolate [cytosol] + Sodium [cytosol]
   Genes: WP_005992428.1

26. Glycerol transport via channel (periplasm) (GLYCtpp)
   Glycerol [cytosol] <=> Glycerol [periplasm]
   Genes: none (spontaneous)

27. Guanine transport via diffusion (periplasm) (GUAtpp)
   Guanine [periplasm] <=> Guanine [cytosol]

28. H2O transport via diffusion (periplasm) (H2Otpp)
   H2O [periplasm] <=> H2O [cytosol]
   Genes: none (spontaneous)

29. Hydrogen transport diffusion (periplasm) (H2tpp)
   H2 [periplasm] <=> H2 [cytosol]
   Genes: none (spontaneous)

30. L-histidine transport via ABC system (periplasm) (HISabcpp), EC 3.6.3.21
   ATP [cytosol] + H2O [cytosol] + L-Histidine [periplasm] => ADP [cytosol] + H+ [cytosol] + L-Histidine [cytosol] + Phosphate [cytosol]
   Genes: WP_005992922.1 and WP_005993917.1

31. L-histidine reversible transport via proton symport (periplasm) (HISt2rpp)
   H+ [periplasm] + L-Histidine [periplasm] <=> H+ [cytosol] + L-Histidine [cytosol]

32. L-isoleucine transport via ABC system (periplasm) (ILEabcpp)
   ATP [cytosol] + H2O [cytosol] + L-Isoleucine [periplasm] => ADP [cytosol] + H+ [cytosol] + L-Isoleucine [cytosol] + Phosphate [cytosol]
   Genes: (WP_005992609.1 and WP_005992611.1 and WP_005992998.1 and WP_005993505.1 and WP_005994331.1) or (WP_005992610.1 and WP_005992611.1 and WP_005992612.1 and WP_005993505.1 and WP_005995109.1) or (WP_005992611.1 and WP_005992612.1 and WP_005993505.1 and WP_005993510.1 and WP_005995109.1) or (WP_005992611.1 and WP_005993504.1 and WP_005993505.1 and WP_005993510.1 and WP_005993512.1) or (WP_005995731.1 and WP_005995732.1 and WP_005995734.1 and WP_005995737.1 and WP_005995739.1)

33. Indole transport via proton symport, irreversible (periplasm) (INDOLEt2pp)
   H+ [cytosol] + Indole [cytosol] => H+ [periplasm] + Indole [periplasm]
   Genes: WP_005991716.1 or WP_005997255.1 or (WP_005991716.1 and WP_005991723.1)

34. L-leucine transport via ABC system (periplasm) (LEUabcpp)
   ATP [cytosol] + H2O [cytosol] + L-Leucine [periplasm] => ADP [cytosol] + H+ [cytosol] + L-Leucine [cytosol] + Phosphate [cytosol]
   Genes: (WP_005992610.1 and WP_005992612.1 and WP_005993505.1 and WP_005993507.1) or (WP_005992609.1 and WP_005992611.1 and WP_005992998.1 and WP_005993505.1 and WP_005994331.1) or (WP_005992610.1 and WP_005992611.1 and WP_005992612.1 and WP_005993505.1 and WP_005993512.1) or (WP_005992610.1 and WP_005992611.1 and WP_005992612.1 and WP_005993505.1 and WP_005995109.1) or (WP_005992611.1 and WP_005992612.1 and WP_005993505.1 and WP_005993510.1 and WP_005995109.1) or (WP_005992611.1 and WP_005993504.1 and WP_005993505.1 and WP_005993510.1 and WP_005993512.1) or (WP_005995731.1 and WP_005995732.1 and WP_005995734.1 and WP_005995737.1 and WP_005995739.1)

35. L-lactate reversible transport via proton symport (periplasm) (L_LACt2rpp)
   H+ [periplasm] + L-Lactate [periplasm] <=> H+ [cytosol] + L-Lactate [cytosol]
   Genes: WP_005990096.1

36. L-lysine transport via ABC system (periplasm) (LYSabcpp), EC 3.6.3.21
   ATP [cytosol] + H2O [cytosol] + L-Lysine [periplasm] => ADP [cytosol] + H+ [cytosol] + L-Lysine [cytosol] + Phosphate [cytosol]
   Genes: WP_005992922.1 and WP_005993917.1

37. Methanol reversible transport via diffusion (periplasm) (MEOHtrpp)
   Methanol [periplasm] <=> Methanol [cytosol]
   Genes: none (spontaneous)

38. Methanesulfonate transport via ABC system (periplasm) (MSO3abcpp)
   ATP [cytosol] + H2O [cytosol] + Methanesulfonate [periplasm] => ADP [cytosol] + H+ [cytosol] + Methanesulfonate [cytosol] + Phosphate [cytosol]
   Genes: (WP_005991540.1 and WP_043793593.1 and WP_043794999.1) or (WP_005991542.1 and WP_005992645.1 and WP_043793593.1) or (WP_005991542.1 and WP_005992646.1 and WP_043793593.1)

39. Ammonium transport out via K+ antiport (periplasm) (NH4t4pp)
   Potassium [cytosol] + Ammonium [periplasm] => Ammonium [cytosol] + Potassium [periplasm]
   Genes: WP_005995544.1

40. Phosphatidate transport via ABC system (n-C12:0, periplasm) (PA120abcpp)
   ATP [cytosol] + H2O [cytosol] + 1,2-didodecanoyl-sn-glycerol 3-phosphate [cytosol] => ADP [cytosol] + H+ [cytosol] + Phosphate [cytosol] + 1,2-didodecanoyl-sn-glycerol 3-phosphate [periplasm]
   Genes: WP_005990269.1 or WP_005996608.1

41. Phosphatidate transport via ABC system (n-C14:0, periplasm) (PA140abcpp)
   ATP [cytosol] + H2O [cytosol] + 1,2-ditetradecanoyl-sn-glycerol 3-phosphate [cytosol] => ADP [cytosol] + H+ [cytosol] + Phosphate [cytosol] + 1,2-ditetradecanoyl-sn-glycerol 3-phosphate [periplasm]
   Genes: WP_005990269.1 or WP_005996608.1

42. Phosphatidate transport via ABC system (n-C14:1, periplasm) (PA141abcpp)
   ATP [cytosol] + H2O [cytosol] + 1,2-ditetradec-7-enoyl-sn-glycerol 3-phosphate [cytosol] => ADP [cytosol] + H+ [cytosol] + Phosphate [cytosol] + 1,2-ditetradec-7-enoyl-sn-glycerol 3-phosphate [periplasm]
   Genes: WP_005990269.1 or WP_005996608.1

43. Phosphatidate transport via ABC system (n-C16:0, periplasm) (PA160abcpp)
   ATP [cytosol] + H2O [cytosol] + 1,2-dihexadecanoyl-sn-glycerol 3-phosphate [cytosol] => ADP [cytosol] + H+ [cytosol] + Phosphate [cytosol] + 1,2-dihexadecanoyl-sn-glycerol 3-phosphate [periplasm]
   Genes: WP_005990269.1 or WP_005996608.1

44. Phosphatidate transport via ABC system (n-C16:1, periplasm) (PA161abcpp)
   ATP [cytosol] + H2O [cytosol] + 1,2-dihexadec-9-enoyl-sn-glycerol 3-phosphate [cytosol] => ADP [cytosol] + H+ [cytosol] + Phosphate [cytosol] + 1,2-dihexadec-9-enoyl-sn-glycerol 3-phosphate [periplasm]
   Genes: WP_005990269.1 or WP_005996608.1

45. Phosphatidate transport via ABC system (n-C18:0, periplasm) (PA180abcpp)
   ATP [cytosol] + H2O [cytosol] + 1,2-dioctadecanoyl-sn-glycerol 3-phosphate [cytosol] => ADP [cytosol] + H+ [cytosol] + Phosphate [cytosol] + 1,2-dioctadecanoyl-sn-glycerol 3-phosphate [periplasm]
   Genes: WP_005990269.1 or WP_005996608.1

46. Phosphatidate transport via ABC system (n-C18:1, periplasm) (PA181abcpp)
   ATP [cytosol] + H2O [cytosol] + 1,2-dioctadec-11-enoyl-sn-glycerol 3-phosphate [cytosol] => ADP [cytosol] + H+ [cytosol] + Phosphate [cytosol] + 1,2-dioctadec-11-enoyl-sn-glycerol 3-phosphate [periplasm]
   Genes: WP_005990269.1 or WP_005996608.1

47. Phenylacetic acid transport via sodium symport MSF (PACt3)
   Sodium [periplasm] + Phenylacetic acid [periplasm] <=> Sodium [cytosol] + Phenylacetic acid [cytosol]
   Genes: WP_005992428.1

48. Phosphatidylethanolamine transport via ABC system (n-C12:0, periplasm) (PE120abcpp)
   ATP [cytosol] + H2O [cytosol] + Phosphatidylethanolamine (didodecanoyl, n-C12:0) [cytosol] => ADP [cytosol] + H+ [cytosol] + Phosphate [cytosol] + Phosphatidylethanolamine (didodecanoyl, n-C12:0) [periplasm]
   Genes: WP_005990269.1 or WP_005996608.1

49. Phosphatidylethanolamine transport via ABC system (n-C14:0, periplasm) (PE140abcpp)
   ATP [cytosol] + H2O [cytosol] + Phosphatidylethanolamine (ditetradecanoyl, n-C14:0) [cytosol] => ADP [cytosol] + H+ [cytosol] + Phosphate [cytosol] + Phosphatidylethanolamine (ditetradecanoyl, n-C14:0) [periplasm]
   Genes: WP_005990269.1 or WP_005996608.1

50. Phosphatidylethanolamine transport via ABC system (n-C14:1, periplasm) (PE141abcpp)
   ATP [cytosol] + H2O [cytosol] + Phosphatidylethanolamine (ditetradec-7-enoyl, n-C14:1) [cytosol] => ADP [cytosol] + H+ [cytosol] + Phosphate [cytosol] + Phosphatidylethanolamine (ditetradec-7-enoyl, n-C14:1) [periplasm]
   Genes: WP_005990269.1 or WP_005996608.1

51. Phosphatidylethanolamine transport via ABC system (n-C16:0, periplasm) (PE160abcpp)
   ATP [cytosol] + H2O [cytosol] + Phosphatidylethanolamine (dihexadecanoyl, n-C16:0) [cytosol] => ADP [cytosol] + H+ [cytosol] + Phosphate [cytosol] + Phosphatidylethanolamine (dihexadecanoyl, n-C16:0) [periplasm]
   Genes: WP_005990269.1 or WP_005996608.1

52. Phosphatidylethanolamine transport via ABC system (n-C16:1, periplasm) (PE161abcpp)
   ATP [cytosol] + H2O [cytosol] + Phosphatidylethanolamine (dihexadec-9enoyl, n-C16:1) [cytosol] => ADP [cytosol] + H+ [cytosol] + Phosphate [cytosol] + Phosphatidylethanolamine (dihexadec-9enoyl, n-C16:1) [periplasm]
   Genes: WP_005990269.1 or WP_005996608.1

53. Phosphatidylethanolamine transport via ABC system (n-C18:0, periplasm) (PE180abcpp)
   ATP [cytosol] + H2O [cytosol] + Phosphatidylethanolamine (dioctadecanoyl, n-C18:0) [cytosol] => ADP [cytosol] + H+ [cytosol] + Phosphate [cytosol] + Phosphatidylethanolamine (dioctadecanoyl, n-C18:0) [periplasm]
   Genes: WP_005990269.1 or WP_005996608.1

54. Phosphatidylethanolamine transport via ABC system (n-C18:1, periplasm) (PE181abcpp)
   ATP [cytosol] + H2O [cytosol] + Phosphatidylethanolamine (dioctadec-11-enoyl, n-C18:1) [cytosol] => ADP [cytosol] + H+ [cytosol] + Phosphate [cytosol] + Phosphatidylethanolamine (dioctadec-11-enoyl, n-C18:1) [periplasm]
   Genes: WP_005990269.1 or WP_005996608.1

55. Phosphatidylglycerol transport via ABC system (n-C12:0, periplasm) (PG120abcpp)
   ATP [cytosol] + H2O [cytosol] + Phosphatidylglycerol (didodecanoyl, n-C12:0) [cytosol] => ADP [cytosol] + H+ [cytosol] + Phosphate [cytosol] + Phosphatidylglycerol (didodecanoyl, n-C12:0) [periplasm]
   Genes: WP_005990269.1 or WP_005996608.1

56. Phosphatidylglycerol transport via ABC system (n-C14:0, periplasm) (PG140abcpp)
   ATP [cytosol] + H2O [cytosol] + Phosphatidylglycerol (ditetradecanoyl, n-C14:0) [cytosol] => ADP [cytosol] + H+ [cytosol] + Phosphate [cytosol] + Phosphatidylglycerol (ditetradecanoyl, n-C14:0) [periplasm]
   Genes: WP_005990269.1 or WP_005996608.1

57. Phosphatidylglycerol transport via ABC system (n-C14:1, periplasm) (PG141abcpp)
   ATP [cytosol] + H2O [cytosol] + Phosphatidylglycerol (ditetradec-7-enoyl, n-C14:1) [cytosol] => ADP [cytosol] + H+ [cytosol] + Phosphate [cytosol] + Phosphatidylglycerol (ditetradec-7-enoyl, n-C14:1) [periplasm]
   Genes: WP_005990269.1 or WP_005996608.1

58. Phosphatidylglycerol transport via ABC system (n-C16:0, periplasm) (PG160abcpp)
   ATP [cytosol] + H2O [cytosol] + Phosphatidylglycerol (dihexadecanoyl, n-C16:0) [cytosol] => ADP [cytosol] + H+ [cytosol] + Phosphate [cytosol] + Phosphatidylglycerol (dihexadecanoyl, n-C16:0) [periplasm]
   Genes: WP_005990269.1 or WP_005996608.1

59. Phosphatidylglycerol transport via ABC system (n-C16:1, periplasm) (PG161abcpp)
   ATP [cytosol] + H2O [cytosol] + Phosphatidylglycerol (dihexadec-9-enoyl, n-C16:1) [cytosol] => ADP [cytosol] + H+ [cytosol] + Phosphate [cytosol] + Phosphatidylglycerol (dihexadec-9-enoyl, n-C16:1) [periplasm]
   Genes: WP_005990269.1 or WP_005996608.1

60. Phosphatidylglycerol transport via ABC system (n-C18:0, periplasm) (PG180abcpp)
   ATP [cytosol] + H2O [cytosol] + Phosphatidylglycerol (dioctadecanoyl, n-C18:0) [cytosol] => ADP [cytosol] + H+ [cytosol] + Phosphate [cytosol] + Phosphatidylglycerol (dioctadecanoyl, n-C18:0) [periplasm]
   Genes: WP_005990269.1 or WP_005996608.1

61. Phosphatidylglycerol transport via ABC system (n-C18:1, periplasm) (PG181abcpp)
   ATP [cytosol] + H2O [cytosol] + Phosphatidylglycerol (dioctadec-11-enoyl, n-C18:1) [cytosol] => ADP [cytosol] + H+ [cytosol] + Phosphate [cytosol] + Phosphatidylglycerol (dioctadec-11-enoyl, n-C18:1) [periplasm]
   Genes: WP_005990269.1 or WP_005996608.1

62. Phosphatidylglycerophosphate transport via ABC system (n-C12:0, periplasm) (PGP120abcpp)
   ATP [cytosol] + H2O [cytosol] + Phosphatidylglycerophosphate (didodecanoyl, n-C12:0) [cytosol] => ADP [cytosol] + H+ [cytosol] + Phosphate [cytosol] + Phosphatidylglycerophosphate (didodecanoyl, n-C12:0) [periplasm]
   Genes: WP_005990269.1 or WP_005996608.1

63. Phosphatidylglycerophosphate transport via ABC system (n-C14:0, periplasm) (PGP140abcpp)
   ATP [cytosol] + H2O [cytosol] + Phosphatidylglycerophosphate (ditetradecanoyl, n-C14:0) [cytosol] => ADP [cytosol] + H+ [cytosol] + Phosphate [cytosol] + Phosphatidylglycerophosphate (ditetradecanoyl, n-C14:0) [periplasm]
   Genes: WP_005990269.1 or WP_005996608.1

64. Phosphatidylglycerophosphate transport via ABC system (n-C14:1, periplasm) (PGP141abcpp)
   ATP [cytosol] + H2O [cytosol] + Phosphatidylglycerophosphate (ditetradec-7-enoyl, n-C14:1) [cytosol] => ADP [cytosol] + H+ [cytosol] + Phosphate [cytosol] + Phosphatidylglycerophosphate (ditetradec-7-enoyl, n-C14:1) [periplasm]
   Genes: WP_005990269.1 or WP_005996608.1

65. Phosphatidylglycerophosphate transport via ABC system (n-C16:0, periplasm) (PGP160abcpp)
   ATP [cytosol] + H2O [cytosol] + Phosphatidylglycerophosphate (dihexadecanoyl, n-C16:0) [cytosol] => ADP [cytosol] + H+ [cytosol] + Phosphate [cytosol] + Phosphatidylglycerophosphate (dihexadecanoyl, n-C16:0) [periplasm]
   Genes: WP_005990269.1 or WP_005996608.1

66. Phosphatidylglycerophosphate transport via ABC system (n-C16:1, periplasm) (PGP161abcpp)
   ATP [cytosol] + H2O [cytosol] + Phosphatidylglycerophosphate (dihexadec-9-enoyl, n-C16:1) [cytosol] => ADP [cytosol] + H+ [cytosol] + Phosphate [cytosol] + Phosphatidylglycerophosphate (dihexadec-9-enoyl, n-C16:1) [periplasm]
   Genes: WP_005990269.1 or WP_005996608.1

67. Phosphatidylglycerophosphate transport via ABC system (n-C18:0, periplasm) (PGP180abcpp)
   ATP [cytosol] + H2O [cytosol] + Phosphatidylglycerophosphate (dioctadecanoyl, n-C18:0) [cytosol] => ADP [cytosol] + H+ [cytosol] + Phosphate [cytosol] + Phosphatidylglycerophosphate (dioctadecanoyl, n-C18:0) [periplasm]
   Genes: WP_005990269.1 or WP_005996608.1

68. Phosphatidylglycerophosphate transport via ABC system (n-C18:1, periplasm) (PGP181abcpp)
   ATP [cytosol] + H2O [cytosol] + Phosphatidylglycerophosphate (dioctadec-11-enoyl, n-C18:1) [cytosol] => ADP [cytosol] + H+ [cytosol] + Phosphate [cytosol] + Phosphatidylglycerophosphate (dioctadec-11-enoyl, n-C18:1) [periplasm]
   Genes: WP_005990269.1 or WP_005996608.1

69. H+/Propionate symporter (periplasm) (PPAt2pp)
   H+ [periplasm] + Propionate (n-C3:0) [periplasm] => H+ [cytosol] + Propionate (n-C3:0) [cytosol]

70. Propanol transport in via proton symport (periplasm) (PPOHt2pp)
   H+ [periplasm] + 1-Propanol [periplasm] => H+ [cytosol] + 1-Propanol [cytosol]

71. L-Prolinylglycine (Pro-Gly) transport via ABC system (periplasm) (PROGLYabcpp)
   ATP [cytosol] + H2O [cytosol] + L-Prolinylglycine [periplasm] => ADP [cytosol] + H+ [cytosol] + Phosphate [cytosol] + L-Prolinylglycine [cytosol]
   Genes: WP_005995068.1 and WP_005995070.1 and WP_005995983.1 and WP_052303434.1 and WP_052303437.1

72. Putrescine transport via ABC system (periplasm) (PTRCabcpp), EC 3.6.3.31
   ATP [cytosol] + H2O [cytosol] + Putrescine [periplasm] => ADP [cytosol] + H+ [cytosol] + Phosphate [cytosol] + Putrescine [cytosol]
   Genes: WP_005993430.1

73. Salmochelin S4 transport via ABC system periplasm (SALCHS4abcpp)
   ATP [cytosol] + H2O [cytosol] + Salmochelin-S4 [cytosol] => ADP [cytosol] + H+ [cytosol] + Phosphate [cytosol] + Salmochelin-S4 [periplasm]

74. D Tartrate facilitated transport periplasm (TARTRDtpp)
   D-tartrate [periplasm] <=> D-tartrate [cytosol]

75. Taurine transport via ABC system (periplasm) (TAURabcpp), EC 3.6.3.36
   ATP [cytosol] + H2O [cytosol] + Taurine [periplasm] => ADP [cytosol] + H+ [cytosol] + Phosphate [cytosol] + Taurine [cytosol]
   Genes: WP_005991540.1 and WP_043793593.1 and WP_043794999.1

76. L-threonine transport via ABC system (periplasm) (THRabcpp)
   ATP [cytosol] + H2O [cytosol] + L-Threonine [periplasm] => ADP [cytosol] + H+ [cytosol] + Phosphate [cytosol] + L-Threonine [cytosol]
   Genes: (WP_005992610.1 and WP_005992611.1 and WP_005992612.1 and WP_005993505.1 and WP_005995109.1) or (WP_005992611.1 and WP_005992612.1 and WP_005993505.1 and WP_005993510.1 and WP_005995109.1) or (WP_005992611.1 and WP_005993504.1 and WP_005993505.1 and WP_005993510.1 and WP_005993512.1)

77. UHBZ1t LPAREN pp RPAREN (UHBZ1t_pp)
   H+ [periplasm] + 4-Hydroxybenzoate [periplasm] <=> 4-Hydroxybenzoate [cytosol] + H+ [cytosol]

78. Urea transport via facilitate diffusion (periplasm) (UREAtpp)
   Urea [periplasm] <=> Urea [cytosol]

79. L-valine transport via ABC system (periplasm) (VALabcpp)
   ATP [cytosol] + H2O [cytosol] + L-Valine [periplasm] => ADP [cytosol] + H+ [cytosol] + Phosphate [cytosol] + L-Valine [cytosol]
   Genes: (WP_005992609.1 and WP_005992611.1 and WP_005992998.1 and WP_005993505.1 and WP_005994331.1) or (WP_005992610.1 and WP_005992611.1 and WP_005992612.1 and WP_005993505.1 and WP_005995109.1) or (WP_005992611.1 and WP_005992612.1 and WP_005993505.1 and WP_005993510.1 and WP_005995109.1) or (WP_005992611.1 and WP_005993504.1 and WP_005993505.1 and WP_005993510.1 and WP_005993512.1) or (WP_005995731.1 and WP_005995732.1 and WP_005995734.1 and WP_005995737.1 and WP_005995739.1)

80. L-arabinose transport via proton symport (periplasm) (ARBt2rpp)
   L-Arabinose [periplasm] + H+ [periplasm] <=> L-Arabinose [cytosol] + H+ [cytosol]

81. L-arabinose transport via proton antiport (periplasm) (ARBt3ipp)
   L-Arabinose [cytosol] + H+ [periplasm] => H+ [cytosol] + L-Arabinose [periplasm]
   Genes: WP_005997208.1

82. Lactose transport via proton aniport (periplasm) (LCTSt3ipp)
   Lactose [cytosol] + H+ [periplasm] => H+ [cytosol] + Lactose [periplasm]
   Genes: WP_005997208.1

83. Lactose transport via proton symport (periplasm) (LCTStpp)
   H+ [periplasm] + Lactose [periplasm] <=> H+ [cytosol] + Lactose [cytosol]

84. Melibiose transport in via symport (periplasm) (MELIBt2pp)
   H+ [periplasm] + Melibiose [periplasm] => H+ [cytosol] + Melibiose [cytosol]

85. Melibiose transport in via antiport (periplasm) (MELIBt3ipp)
   Melibiose [cytosol] + H+ [periplasm] => H+ [cytosol] + Melibiose [periplasm]
   Genes: WP_005997208.1